Organism: Zea mays
Source: MapMan bin assignment (PLAZA 5.0)

Genes assigned to this bin (2):
- LOC100277844 (uncharacterized LOC100277844)
- LOC103639089 (Pmr5/Cas1p GDSL/SGNH-like acyl-esterase family protein)

MapMan bin: Cell wall organisation > hemicellulose > xyloglucan > modification and degradation > xyloglucan O-acetyltransferase (AXY9)
Identifier: 21.2.1.2.1
Parent bin: Cell wall organisation > hemicellulose > xyloglucan > modification and degradation
